Organism: Rattus norvegicus (translated from human by orthology)

Regulation collected from pathway and interaction resources:
Signalling regulators without a cited paper, each activates [this gene product]: A6KHS0, Il7, Mylk, Mylk3 [Wang]; Rock1, Rock2 [KEGG-MEDICUS, Wang]
Signalling regulators without a cited paper, each inhibits [this gene product]: Ppp1ca, Ppp1cb, Ppp1cc, Ppp1r12a [Wang]

Target: A6J069
Identifier: A6J069